A KEGG organism pathway
Organism: Rissa tridactyla (black-legged kittiwake) (Eukaryotes > Animals > Birds > other Neoaves)
The steps and any description are KEGG's general ones. This genome's genes are matched to them by orthology.

## Interactions and regulation (reference wiring, genes placed by orthology)
  The complex of ATRIP + ATR phosphorylates FANCM, FANCA, FANCG and FANCI.
  FANCM binds FAAP24 and CENPS/CENPX.
  FAAP24 binds TELO2.
  TELO2 activates ATR.
  ATR phosphorylates BRCA1.
  The complex of USP1 + WDR48 inhibits FANCL.
  The complex of FANCM + FANCG + FANCL + FAAP100 + FANCA + FANCB + UBE2T + CENPS/CENPX + FANCC + FAAP24 + HES1/HES4 + FANCE + FANCF ubiquitinates FANCI and FANCD2.
  FANCD2 activates BRCA2 and FAN1.
  BRCA2 activates RAD51.
  FAN1 activates the complex of MLH1 + PMS2.
  The complex of BLM + RMI1 + RMI2 + TOP3A/TOP3B binds FANCM and RPA1/RPA2/RPA3.
  BRIP1 binds the complex of PALB2 + BRCA2.
  BRIP1 activates the complex of MLH1 + PMS2.
  The complex of PALB2 + BRCA2 activates RAD51C.

## Genes
  REV3L (128907918): DNA polymerase zeta catalytic subunit isoform X1 [K02350; EC 2.7.7.7]
  TOP3A (128913371): DNA topoisomerase 3-alpha isoform X1 [K03165; EC 5.6.2.1]
  TOP3B (128917110): DNA topoisomerase 3-beta-1 [K03165; EC 5.6.2.1]
  POLH (128906798): DNA polymerase eta isoform X1 [K03509; EC 2.7.7.7]
  128902058: DNA polymerase iota-like isoform X1 [K03510; EC 2.7.7.7]
  128902763: DNA polymerase iota-like isoform X1 [K03510; EC 2.7.7.7]
  POLK (128902317): DNA polymerase kappa isoform X1 [K03511; EC 2.7.7.7]
  REV1 (128904336): DNA repair protein REV1 [K03515; EC 2.7.7.-]
  RAD51 (128909458): DNA repair protein RAD51 homolog 1 [K04482]
  HES1 (128910871): hairy and enhancer of split 1 [K06054]
  HES4 (128918481): hairy and enhancer of split 1 [K06054]
  ATR (128911238): serine/threonine-protein kinase ATR isoform X1 [K06640; EC 2.7.11.1]
  RPA1 (128912530): replication factor A1 [K07466]
  MLH1 (128905870): DNA mismatch repair protein MLH1 [K08734]
  BRCA2 (128910077): breast cancer type 2 susceptibility protein [K08775]
  SLX4 (128914309): structure-specific endonuclease subunit SLX4 isoform X1 [K10484]
  BRCA1 (128919175): breast cancer type 1 susceptibility protein isoform X1 [K10605; EC 2.3.2.27]
  FANCL (128906987): E3 ubiquitin-protein ligase FANCL isoform X1 [K10606; EC 2.3.2.27]
  RPA2 (128918994): replication factor A2 [K10739]
  RPA3 (128904744): replication factor A3 [K10740]
  ERCC4 (128913938): DNA excision repair protein ERCC-4 [K10848; EC 3.1.-.-]
  ERCC1 (128901751): DNA excision repair protein ERCC-1 [K10849]
  PMS2 (128914104): DNA mismatch repair protein PMS2 [K10858]
  RAD51C (128912577): RAD51-like protein 2 [K10870]
  EME2 (128913716): crossover junction endonuclease EME2 [K10883]
  FANCA (128909016): fanconi anemia group A protein [K10888]
  FANCB (128914531): fanconi anemia group B protein [K10889]
  FANCC (128902974): fanconi anemia group C protein [K10890]
  FANCD2 (128915835): fanconi anemia group D2 protein [K10891]
  FANCE (128900447): fanconi anemia group E protein [K10892]
  FANCF (128909062): fanconi anemia group F protein [K10893]
  FANCG (128902171): fanconi anemia group G protein [K10894]
  FANCI (128915075): fanconi anemia group I protein [K10895]
  FANCM (128908372): fanconi anemia group M protein [K10896]
  PALB2 (128913791): partner and localizer of BRCA2 [K10897]
  FAAP24 (128908442): fanconi anemia-associated protein [K10898]
  BLM (128915258): recQ-like DNA helicase BLM [K10901; EC 5.6.2.4]
  ATRIP (128915485): ATR interacting protein [K10905]
  RMI1 (128902296): RecQ-mediated genome instability protein 1 [K10990]
  FAAP100 (128918058): fanconi anemia core complex 100 kDa subunit [K10993]
  TELO2 (128913907): telomere length regulation protein [K11137]
  CENPS (128918255): centromere protein S [K11511]
  USP1 (128914129): ubiquitin carboxyl-terminal hydrolase 1 [K11832; EC 3.4.19.12]
  UBE2T (128900404): ubiquitin-conjugating enzyme E2 T [K13960; EC 2.3.2.23]
  CENPX (128917831): centromere protein X [K15360]
  WDR48 (128905539): WD repeat-containing protein 48 [K15361]
  BRIP1 (128912662): Fanconi anemia group J protein isoform X1 [K15362; EC 5.6.2.3]
  FAN1 (128915038): fanconi-associated nuclease 1 [K15363; EC 3.1.21.-, 3.1.4.1]
  RMI2 (128913819): RecQ-mediated genome instability protein 2 [K15365]
  POLN (128910117): DNA polymerase nu [K16618; EC 2.7.7.7]

This pathway is Fanconi anemia pathway - Rissa tridactyla (black-legged kittiwake).
KEGG pathway rtd03460
Class: Genetic Information Processing > Replication and repair
